Organism: Actinomadura coerulea. Proteins placed by automatic annotation (unreviewed entries).

Member: purine-nucleoside phosphorylase (EC 2.4.2.1). Genes: BKA00_004630 (A0A7X0G1S7)
  a purine 2'-deoxy-D-ribonucleoside + phosphate = a purine nucleobase + 2-deoxy-alpha-D-ribose 1-phosphate [RHEA:36431]

Pathway: purine nucleoside salvage (purine metabolism) in Actinomadura coerulea.
